Isopentenyl diphosphate biosynthesis via DXP pathway in Mannheimia bovis

Class: Isoprenoid biosynthesis. Proteins placed by automatic annotation (unreviewed entries).

Sub-pathway: isopentenyl diphosphate from 1-deoxy-D-xylulose 5-phosphate
Step 1 of 6: 1-deoxy-D-xylulose-5-phosphate reductoisomerase (EC 1.1.1.267). Genes: ispC (ICJ55_09070, A0A7H1C1M7)
  2-C-methyl-D-erythritol 4-phosphate + NADP(+) = 1-deoxy-D-xylulose 5-phosphate + NADPH + H(+) [RHEA:13717]
Step 2 of 6: 2-C-methyl-D-erythritol 4-phosphate cytidylyltransferase (EC 2.7.7.60). Genes: ispD (ICJ55_08700, A0A7H1C1G0)
  2-C-methyl-D-erythritol 4-phosphate + CTP + H(+) = 4-CDP-2-C-methyl-D-erythritol + diphosphate [RHEA:13429]
Step 3 of 6: 4-(cytidine 5'-diphospho)-2-C-methyl-D-erythritol kinase (EC 2.7.1.148). Genes: ispE (ICJ55_06805, A0A7H1C0G9)
  4-CDP-2-C-methyl-D-erythritol + ATP = 4-CDP-2-C-methyl-D-erythritol 2-phosphate + ADP + H(+) [RHEA:18437]
Step 4 of 6: 2-C-methyl-D-erythritol 2,4-cyclodiphosphate synthase (EC 4.6.1.12). Genes: ispF (ICJ55_08705, A0A7H1C1G1)
  4-CDP-2-C-methyl-D-erythritol 2-phosphate = 2-C-methyl-D-erythritol 2,4-cyclic diphosphate + CMP [RHEA:23864]
Step 5 of 6: (E)-4-hydroxy-3-methylbut-2-enyl-diphosphate synthase (flavodoxin) (EC 1.17.7.3). Genes: ispG (ICJ55_00035, A0A7H1C2I7)
  (2E)-4-hydroxy-3-methylbut-2-enyl diphosphate + oxidized [flavodoxin] + H2O + 2 H(+) = 2-C-methyl-D-erythritol 2,4-cyclic diphosphate + reduced [flavodoxin] [RHEA:43604]
Step 6 of 6: 4-hydroxy-3-methylbut-2-enyl diphosphate reductase (EC 1.17.7.4). Genes: ispH (ICJ55_03070, A0A7H1C441)
  dimethylallyl diphosphate + 2 oxidized [2Fe-2S]-[ferredoxin] + H2O = (2E)-4-hydroxy-3-methylbut-2-enyl diphosphate + 2 reduced [2Fe-2S]-[ferredoxin] + 2 H(+) [RHEA:24825]
  isopentenyl diphosphate + 2 oxidized [2Fe-2S]-[ferredoxin] + H2O = (2E)-4-hydroxy-3-methylbut-2-enyl diphosphate + 2 reduced [2Fe-2S]-[ferredoxin] + 2 H(+) [RHEA:24488]
